EMBL GEMs Lacimicrobium alkaliphilum YelD216: genome-scale metabolic model of Lacimicrobium alkaliphilum YelD216
Built automatically with CarveMe from the RefSeq genome (Machado et al. 2018, PMID 30192979).

The model has 1796 reactions, 1297 metabolites and 838 genes. Metabolites by compartment: cytosol 864, periplasm 244, extracellular space 189.
The model file names no subsystems; reactions are grouped by the subsystem or pathway that their identifiers have in BiGG, VMH, KEGG or MetaCyc, so a group may be only a fragment of its pathway.

Subsystems (reactions, genes):
- Glycerophospholipid metabolism: 187, 20
- Exchange and demand reactions: 187, 0
- Cofactor and Prosthetic Group Biosynthesis: 146, 138
- Transport, Inner Membrane: 125, 39
- Cell Envelope Biosynthesis: 121, 43
- Nucleotide Salvage Pathway: 107, 69
- Transport, Outer Membrane Porin: 99, 5
- Alternate Carbon Metabolism: 94, 81
- Transport: 61, 42
- Membrane Lipid Metabolism: 58, 32
- Inorganic Ion Transport and Metabolism: 38, 28
- Arginine and proline metabolism: 31, 32
- Transport, extracellular: 31, 24
- Murein Recycling: 28, 21
- Transport, Outer Membrane: 25, 14
- Purine and Pyrimidine Biosynthesis: 23, 23
- Valine, leucine, and isoleucine metabolism: 21, 17
- Tyrosine, Tryptophan, and Phenylalanine Metabolism: 21, 20
- Lipopolysaccharide Biosynthesis / Recycling: 20, 19
- Glycolysis / Gluconeogenesis: 20, 26
- Reactions with no subsystem: 19, 16
- Oxidative Phosphorylation: 19, 29
- Methionine Metabolism: 17, 18
- Histidine metabolism: 15, 15
- Threonine and Lysine Metabolism: 13, 16
- Pentose phosphate pathway: 13, 13
- Cysteine Metabolism: 12, 25
- Murein Biosynthesis: 12, 6
- Folate Metabolism: 11, 8
- Citric Acid Cycle: 9, 12
- Glycine and Serine Metabolism: 9, 12
- Pyruvate metabolism: 7, 9
- Carbohydrates and related molecules: 7, 5
- Anaplerotic Reactions: 7, 8
- Tyrosine metabolism: 6, 5
- Amino Acid Metabolism: 6, 6
- Alanine and Aspartate Metabolism: 6, 12
- Lysine metabolism: 6, 5
- Amino acids and related molecules: 6, 4
- Xylan Metabolism: 6, 3
- Glutamate metabolism: 6, 9
- Aromatic Compounds Degradation, B Ketoadipate pathway: 5, 2
- Aromatic Compounds Degradation, Toluene Pathway: 5, 4
- Galactose metabolism: 5, 1
- Aromatic Compound degradation: 5, 2
- Fatty Acid Metabolism: 5, 5
- NAD Metabolism: 5, 2
- Lipids: 4, 1
- Nitrogen metabolism: 4, 3
- Methylglyoxal Metabolism: 4, 8
- 4 hydroxyphenylacetate catabolism: 4, 4
- Aromatic Acid Breakdown: 3, 2
- Fatty Acid Degradation: 3, 3
- Sulfur metabolism: 3, 3
- Starch and sucrose metabolism: 3, 3
- Nucleotides: 3, 3
- Fatty acid activation: 3, 1
- Glycine, serine, alanine, and threonine metabolism: 3, 3
- Mannan Metabolism: 3, 1
- Vitamins and Cofactor Biosynthesis: 2, 2
- Glycerolipid metabolism: 2, 3
- Tryptophan metabolism: 2, 3
- Respiratory chain: 2, 1
- Glycine, serine and threonine metabolism: 2, 3
- Membrane bioenergetics: 2, 1
- Pyrimidine metabolism: 2, 2
- Purine metabolism: 2, 1
- Riboflavin metabolism: 2, 2
- Fructose and mannose metabolism: 2, 0
- Glucan Metabolism: 2, 1
- Central Metabolism: 2, 4
- Biomass and maintenance functions: 2, 3
- Gluconeogenesis: 2, 1
- Respiration: 2, 2
- Benzoate degradation: 1, 0
- Urea cycle and metabolism of amino groups: 1, 1
- Stickland Reaction: 1, 1
- Alternate Carbon and Nitrogen source, Amines and Polyamines Metabolism: 1, 2
- ROS Detoxification: 1, 1
- Cellulose Metabolism: 1, 1
- Other Amino Acid Metabolism: 1, 1
- Nucleotide Metabolism: 1, 1
- Folate biosynthesis: 1, 1
- Tetrahydrobiopterin: 1, 0
- Valine, leucine and isoleucine degradation: 1, 0
- Energy Metabolism: 1, 0
- Iron uptake and metabolism: 1, 3
- Photosynthesis: 1, 0
- Glyoxylate Metabolism: 1, 1
- Calvin cycle/Pentose phosphate pathway: 1, 1
- Glutathione metabolism: 1, 2
- Butanoate metabolism: 1, 1
- Terpenoid backbone biosynthesis: 1, 1
- Citrate cycle (TCA cycle): 1, 1
- Channel-type facilitator: 1, 3
- Laminarine Metabolism: 1, 1
- Polyprenyl Metabolism: 1, 1
- Inositol phosphate metabolism: 1, 1
- Inositol Metabolism: 1, 1
- Propanoate metabolism: 1, 2
- Other: 1, 0
- Nitrite metabolism: 1, 1
- TCA cycle: 1, 0
- Homogentisate Pathway: 1, 1
- Vitamin B6 metabolism: 1, 1
- Pyridoxine Metabolism: 1, 1
- Alternate Carbon source: 1, 0
- Secondary transporters: 1, 1
- Oxidoreduction of electron transfer metabolites: 1, 1
- SUCC transport: 1, 1
- SUC transport: 1, 0
- Phosphate and sulfur: 1, 1
- Cofactor and Prosthetic Group Metabolism: 1, 2
- Aminosugar metabolism: 1, 1
- Nucleotides and nucleic acids: 1, 0

Biomass reaction Biomass reaction: 0.000215957 10-Formyltetrahydrofolate + 0.497466 L-Alanine + 0.000215957 S-Adenosyl-L-methionine + 0.286451 L-Arginine + 0.233442 L-Asparagine + 0.233442 L-Aspartate + 52.4155 ATP + 0.00504062 Calcium + 0.00504062 Chloride + 0.000557809 Coenzyme A + 9.68419e-05 Co2+ + 0.129292 CTP + 0.000686609 Cu2+ + 0.0886878 L-Cysteine + 0.0253397 DATP + 0.0261638 DCTP + 0.0261638 DGTP + 0.0253397 DTTP + 0.000215957 Flavin adenine dinucleotide oxidized + 0.00650293 Fe2+ + 0.00756142 Fe3+ + 0.254849 L-Glutamine + 0.254849 L-Glutamate + 0.59329 Glycine + 0.208303 GTP + 47.0666 H2O + 0.0917461 L-Histidine + 0.281354 L-Isoleucine + 0.189029 Potassium + 0.436303 L-Leucine + 0.332324 L-Lysine + 0.148832 L-Methionine + 0.00840103 Magnesium + 0.000215957 5,10-Methylenetetrahydrofolate + 0.000669178 Mn2+ + 9.68419e-05 Menaquinol 8 + 0.00177318 Nicotinamide adenine dinucleotide + 0.000432883 Nicotinamide adenine dinucleotide phosphate + 0.179414 L-Phenylalanine + 0.214074 L-Proline + 0.000215957 Pyridoxal 5'-phosphate + 0.000215957 Riboflavin + 0.208977 L-Serine + 0.004201 Sulfate + 0.000215957 5,6,7,8-Tetrahydrofolate + 0.000215957 Thiamine diphosphate + 0.245675 L-Threonine + 0.0550478 L-Tryptophan + 0.133541 L-Tyrosine + 0.0968419 Undecaprenyl-diphospho-N-acetylmuramoyl-(N-acetylglucosamine)-L-ala-D-glu-meso-2,6-diaminopimeloyl-D-ala-D-ala + 0.139553 UTP + 0.409798 L-Valine + 0.000330231 Zinc => 52.2462 ADP + 52.2462 H+ + 52.242 Phosphate + 0.749462 Diphosphate